MapMan bin: Vesicle trafficking > post-Golgi trafficking > clathrin coated vesicle (CCV) machinery > AP-1 trans-Golgi network cargo adaptor complex > large subunit gamma (AP1G)
Species: Elaeis guineensis
Database: MapMan bin assignment (PLAZA 5.0)
Identifier: 22.3.1.2.1
Parent bin: Vesicle trafficking > post-Golgi trafficking > clathrin coated vesicle (CCV) machinery > AP-1 trans-Golgi network cargo adaptor complex

Genes assigned to this bin (2):
- p5.00_sc00005_p0133
- p5.00_sc00020_p0031
